Protein biosynthesis > organelle machinery > mitochondrial ribosome > mitochondrial ribosome-associated proteins > ribosome biogenesis GTPase (SIN2)
Chara braunii, MapMan bin assignment (PLAZA 5.0)

Identifier: 17.7.1.3.3
Parent bin: Protein biosynthesis > organelle machinery > mitochondrial ribosome > mitochondrial ribosome-associated proteins

Genes assigned to this bin (1):
- CBR_g58805
